Organism: Komagataeibacter diospyri. Proteins placed by automatic annotation (unreviewed entries).

Member: dTDP-4-dehydrorhamnose 3,5-epimerase (EC 5.1.3.13). Genes: polC (MSKU9_3139, A0A4P5NTA2)
  dTDP-4-dehydro-6-deoxy-alpha-D-glucose = dTDP-4-dehydro-beta-L-rhamnose [RHEA:16969]
Member: dTDP-4-dehydrorhamnose reductase (EC 1.1.1.133). Genes: polD (MSKU9_3138, A0A4P5NX76)
  dTDP-beta-L-rhamnose + NADP(+) = dTDP-4-dehydro-beta-L-rhamnose + NADPH + H(+) [RHEA:21796]

Pathway: dTDP-L-rhamnose biosynthesis (carbohydrate biosynthesis) in Komagataeibacter diospyri.
